Glycolysis in Thalassospira lohafexi

Class: Carbohydrate degradation. Proteins placed by automatic annotation (unreviewed entries).

Sub-pathway: D-glyceraldehyde 3-phosphate and glycerone phosphate from D-glucose
Step 2 of 4: glucose-6-phosphate isomerase (EC 5.3.1.9). Genes: pgi (COO92_06310, A0A2N3LA82)
  alpha-D-glucose 6-phosphate = beta-D-fructose 6-phosphate [RHEA:11816]
Step 3 of 4: 6-phosphofructokinase (EC 2.7.1.11). Genes: pfkA (COO92_03705, A0A2N3LCJ0)
  beta-D-fructose 6-phosphate + ATP = beta-D-fructose 1,6-bisphosphate + ADP + H(+) [RHEA:16109]
Step 4 of 4: fructose-bisphosphate aldolase (EC 4.1.2.13). Genes: COO92_04985 (A0A2N3L9A0)
  beta-D-fructose 1,6-bisphosphate = D-glyceraldehyde 3-phosphate + dihydroxyacetone phosphate [RHEA:14729]

Sub-pathway: D-glyceraldehyde 3-phosphate from glycerone phosphate
Step 1 of 1: triose-phosphate isomerase (EC 5.3.1.1). Genes: tpiA (COO92_05880, A0A2N3L9S5)
  D-glyceraldehyde 3-phosphate = dihydroxyacetone phosphate [RHEA:18585]

Sub-pathway: pyruvate from D-glyceraldehyde 3-phosphate
Step 2 of 5: phosphoglycerate kinase (EC 2.7.2.3). Genes: pgk (COO92_14055, A0A2N3L4X4)
  (2R)-3-phosphoglycerate + ATP = (2R)-3-phospho-glyceroyl phosphate + ADP [RHEA:14801]
Step 3 of 5: phosphoglycerate mutase (2,3-diphosphoglycerate-dependent) (EC 5.4.2.11); phosphoglycerate mutase (2,3-diphosphoglycerate-independent) (EC 5.4.2.12). Genes: gpmI (COO92_14000, A0A2N3L5R5)
  (2R)-2-phosphoglycerate = (2R)-3-phosphoglycerate [RHEA:15901]
Step 4 of 5: phosphopyruvate hydratase (EC 4.2.1.11). Genes: eno (COO92_05860, A0A2N3L9N1)
  (2R)-2-phosphoglycerate = phosphoenolpyruvate + H2O [RHEA:10164]
Step 5 of 5: pyruvate kinase (EC 2.7.1.40). Genes: pyk (COO92_19200, A0A2N3L214)
  pyruvate + ATP = phosphoenolpyruvate + ADP + H(+) [RHEA:18157]
